DNA damage response > DNA repair polymerase activities > DNA polymerase (REV1)
Pisum sativum, MapMan bin assignment (PLAZA 5.0)

Identifier: 14.2.5
Parent bin: DNA damage response > DNA repair polymerase activities

Genes assigned to this bin (1):
- Psat4g228520
